Streptomycin biosynthesis - Brucepastera parasyntrophica
KEGG pathway bpaa00521
Organism: Brucepastera parasyntrophica (Prokaryotes > Bacteria > Spirochaetota > Brucepastera)
Genes are placed on KEGG's reference pathway by orthology. The organism may not use every step.
Class: Metabolism > Biosynthesis of other secondary metabolites

Streptomycin is an aminocyclitol-aminoglycoside antibiotic produced by Streptomyces griseus. Streptomycin consists of aminocyclitol (streptidine), 6-deoxyhexose (streptose), and N-methyl-L-glucosamine moieties, which are formed by independent biosynthetic pathways. All of the moieties are derived from D-glucose. The streptidine moiety is synthesized via myo-inositol, which is then oxidized at C-1 and transaminated to give scyllo-inosamine. After phosphorylation, the compound is transamidinated by arginine. The same procedure is repeated at the C-3 position. The streptose moiety is made from D-glucose via a dTDP-glucose pathway. The exact biosynthetic route for the N-methyl-L-glucosamine moiety is unknown, though the biosynthetic gene cluster have been proposed.

dTDP-L-Rha biosynthesis, Glc-1P => dTDP-L-Rha (module M00793, partly present)
1) D-Glucose 1-phosphate => dTDP-glucose. Reaction R02328. No gene is listed for this step.
2) dTDP-glucose => dTDP-4-oxo-6-deoxy-D-glucose. dTDP-glucose <=> dTDP-4-oxo-6-deoxy-D-glucose + H2O (R06513, EC 4.2.1.46). Catalysed by dTDP-glucose 4,6-dehydratase: rfbB (K7I13_00510).
3) dTDP-4-oxo-6-deoxy-D-glucose <=> dTDP-4-dehydro-beta-L-rhamnose (R06514, EC 5.1.3.13). Catalysed by dTDP-4-dehydrorhamnose 3,5-epimerase: rfbC (K7I13_00500).
4) dTDP-4-dehydro-beta-L-rhamnose => dTDP-L-rhamnose. dTDP-L-rhamnose + NADP+ <=> dTDP-4-dehydro-beta-L-rhamnose + NADPH + H+ (R02777, EC 1.1.1.133). Catalysed by dTDP-4-dehydrorhamnose reductase: rfbD (K7I13_00505).

Further reactions
* D-Glucose 1-phosphate <=> D-Glucose 6-phosphate (R08639, EC 5.4.2.2). Catalysed by phosphoglucomutase: K7I13_13260, K7I13_02435.
* D-Glucose => D-Glucose 6-phosphate. ATP + D-Glucose <=> ADP + D-Glucose 6-phosphate (R00299, EC 2.7.1.1). Catalysed by hexokinase: K7I13_01705.
